1-deoxy-D-xylulose 5-phosphate biosynthesis in Roseovarius halotolerans

Class: Metabolic intermediate biosynthesis. Proteins placed by automatic annotation (unreviewed entries).

Sub-pathway: 1-deoxy-D-xylulose 5-phosphate from D-glyceraldehyde 3-phosphate and pyruvate
Step 1 of 1: 1-deoxy-D-xylulose-5-phosphate synthase (EC 2.2.1.7). Genes: dxs (ROH8110_01154, A0A1X6YML2)
  D-glyceraldehyde 3-phosphate + pyruvate + H(+) = 1-deoxy-D-xylulose 5-phosphate + CO2 [RHEA:12605]
